# Sulfur relay system - Seriola dumerili (greater amberjack)
KEGG pathway sdu04122
Organism: Seriola dumerili (greater amberjack) (Eukaryotes > Animals > Fishes > other Teleostei)
The steps and any description are KEGG's general ones. This genome's genes are matched to them by orthology.
Class: Genetic Information Processing > Folding, sorting and degradation

[Interactions and regulation (reference wiring, genes placed by orthology)]
  nfs1 activates 111216678 [TST]/111230315 [TST]/111230316 [TST].
  111216678 [TST]/111230315 [TST]/111230316 [TST] activates mocs3.
  ctu1 activates ctu2.
  nfs1 activates mocs3.
  urm1 activates mocs3.
  mocs2 binds mocs3.

[Genes]
  111216678: 3-mercaptopyruvate sulfurtransferase-like [K01011; EC 2.8.1.1, 2.8.1.2]
  111230315: thiosulfate sulfurtransferase-like [K01011; EC 2.8.1.1, 2.8.1.2]
  111230316: 3-mercaptopyruvate sulfurtransferase-like [K01011; EC 2.8.1.1, 2.8.1.2]
  mocs2 (111238818): molybdopterin synthase catalytic subunit [K03635; EC 2.8.1.12]
  nfs1 (111219472): cysteine desulfurase, mitochondrial [K04487; EC 2.8.1.7]
  mocs3 (111225745): adenylyltransferase and sulfurtransferase MOCS3 [K11996; EC 2.7.7.80, 2.8.1.11]
  urm1 (111238763): ubiquitin related modifier 1 [K12161]
  ctu1 (111229358): cytoplasmic tRNA 2-thiolation protein 1 [K14168; EC 2.7.7.-]
  ctu2 (111239213): cytoplasmic tRNA 2-thiolation protein 2 [K14169]
